Organism: Brachybacterium aquaticum. Proteins placed by automatic annotation (unreviewed entries).

Member: cytochrome-c oxidase (EC 7.1.1.9). Genes: HNR70_001448 (A0A841AE69)
  4 Fe(II)-[cytochrome c] + O2 + 8 H(+)(in) = 4 Fe(III)-[cytochrome c] + 2 H2O + 4 H(+)(out) [RHEA:11436]

Pathway: oxidative phosphorylation (energy metabolism) in Brachybacterium aquaticum.
